Organism: Dyadobacter psychrophilus. Proteins placed by automatic annotation (unreviewed entries).

Sub-pathway: pyridoxal 5'-phosphate from pyridoxine 5'-phosphate
Step 1 of 1: pyridoxal 5'-phosphate synthase (EC 1.4.3.5). Genes: pdxH (SAMN05660293_02700, A0A1T5ERC0)
  pyridoxine 5'-phosphate + O2 = pyridoxal 5'-phosphate + H2O2 [RHEA:15149]
  pyridoxamine 5'-phosphate + O2 + H2O = pyridoxal 5'-phosphate + H2O2 + NH4(+) [RHEA:15817]

Pathway: pyridoxal 5'-phosphate salvage (cofactor metabolism) in Dyadobacter psychrophilus.
